Pathway: Steroid hormone biosynthesis - Danio rerio (zebrafish)
KEGG pathway dre00140
Organism: Danio rerio (zebrafish) (Eukaryotes > Animals > Fishes > Cypriniformes)
The steps and any description are KEGG's general ones. This genome's genes are matched to them by orthology.
Class: Metabolism > Lipid metabolism

Steroid hormones derived from cholesterol are a class of biologically active compounds in vertebrates. The cholesterol side-chain cleavage enzyme CYP11A1 catalyzes conversion of cholesterol, a C27 compound, to the first C21 steroid, pregnenolone, which is converted by a bifunctional enzyme complex to the gestagen hormone, progesterone. Pregnenolone and progesterone are the starting materials for the three groups of steroids: C21 steroids of glucocorticoids and mineralocorticoids, C19 steroids of androgens, and C18 steroids of estrogens. (i) Progesterone is converted by hydroxylations at carbons 21 and 11 to corticosterone, which is further modified by hydroxylation and oxydoreduction at carbon 18 to yield aldosterone, a mineralcorticoid. Cortisol, the main glucocorticoid, is formed from 17alpha-hydroxyprogesterone with 11-deoxycortisol as an intermediate. (ii) Male hormone testosterone is formed from pregnenolone by two pathways, delta5 pathway via dehydroepiandrosterone and delta4 pathway via androstenedione. The enzyme CYP17A1 is responsible for the 17,20 lyase and 17alpha-hydroxylase activities in respective pathways. (iii) Female hormones estrone and estradiol are formed from testosterone and 4-androstene-3,17-dione by oxidative removal of the C19 methyl group and subsequent aromatization of ring A. In addition to these three groups, recent studies show that there is another group, termed neurosteroids, synthesized in the brain rather than the peripheral endocrine gland.

[Steroid hormone biosynthesis, cholesterol => pregnenolone => progesterone (module M00107, complete in this genome)]
Step 1: Cholesterol => 20alpha-Hydroxycholesterol. Cholesterol + Oxygen + 2 H+ + 2 Reduced adrenal ferredoxin <=> 20alpha-Hydroxycholesterol + H2O + 2 Oxidized adrenal ferredoxin (R01454, EC 1.14.15.6). Catalysed by cholesterol monooxygenase (side-chain-cleaving): cyp11a1.2 (563363), cyp11a1.1 (80374).
Step 2: 20alpha-Hydroxycholesterol => 20alpha,22beta-Dihydroxycholesterol. 20alpha-Hydroxycholesterol + Oxygen + 2 Reduced adrenal ferredoxin + 2 H+ <=> 20alpha,22beta-Dihydroxycholesterol + H2O + 2 Oxidized adrenal ferredoxin (R04854, EC 1.14.15.6). Catalysed by cholesterol monooxygenase (side-chain-cleaving): cyp11a1.2, cyp11a1.1.
Step 3: From the substrate of step 1: Cholesterol => 22(R)-Hydroxycholesterol. Cholesterol + Oxygen + 2 Reduced adrenal ferredoxin + 2 H+ <=> 22(R)-Hydroxycholesterol + H2O + 2 Oxidized adrenal ferredoxin (R02723, EC 1.14.15.6). Catalysed by cholesterol monooxygenase (side-chain-cleaving): cyp11a1.2, cyp11a1.1.
Step 4: 22(R)-Hydroxycholesterol => 20alpha,22beta-Dihydroxycholesterol. 22(R)-Hydroxycholesterol + Oxygen + 2 Reduced adrenal ferredoxin + 2 H+ <=> 20alpha,22beta-Dihydroxycholesterol + H2O + 2 Oxidized adrenal ferredoxin (R04855, EC 1.14.15.6). Catalysed by cholesterol monooxygenase (side-chain-cleaving): cyp11a1.2, cyp11a1.1.
Step 5: 20alpha,22beta-Dihydroxycholesterol => Pregnenolone. 20alpha,22beta-Dihydroxycholesterol + Oxygen + 2 Reduced adrenal ferredoxin + 2 H+ <=> 4-Methylpentanal + Pregnenolone + 2 H2O + 2 Oxidized adrenal ferredoxin (R03933, EC 1.14.15.6). Catalysed by cholesterol monooxygenase (side-chain-cleaving): cyp11a1.2, cyp11a1.1.
Step 6: Pregnenolone <=> Progesterone. Pregnenolone + NAD+ <=> Progesterone + NADH + H+ (R02216, EC 1.1.1.145, 5.3.3.1). Catalysed by 3beta-hydroxy-Delta5-steroid dehydrogenase / steroid Delta-isomerase: hsd3b2 (373131), hsd3b1 (553532).

[C19/C18-Steroid hormone biosynthesis, pregnenolone => androstenedione => estrone (module M00110, complete in this genome)]
Step 1: Pregnenolone => 17alpha-Hydroxypregnenolone. Pregnenolone + [Reduced NADPH---hemoprotein reductase] + Oxygen <=> 17alpha-Hydroxypregnenolone + [Oxidized NADPH---hemoprotein reductase] + H2O (R03783, EC 1.14.14.19). Catalysed by steroid 17alpha-monooxygenase / 17alpha-hydroxyprogesterone deacetylase: cyp17a1 (399692), cyp17a2 (796487).
Step 2: 17alpha-Hydroxypregnenolone => Dehydroepiandrosterone. 17alpha-Hydroxypregnenolone + [Reduced NADPH---hemoprotein reductase] + Oxygen <=> Dehydroepiandrosterone + Acetate + [Oxidized NADPH---hemoprotein reductase] + H2O (R08517, EC 1.14.14.32). Catalysed by steroid 17alpha-monooxygenase / 17alpha-hydroxyprogesterone deacetylase: cyp17a1, cyp17a2.
Step 3: Dehydroepiandrosterone => Androstenedione. Dehydroepiandrosterone + NAD+ <=> Androstenedione + NADH + H+ (R01837, EC 1.1.1.145, 5.3.3.1). Catalysed by 3beta-hydroxy-Delta5-steroid dehydrogenase / steroid Delta-isomerase: hsd3b2, hsd3b1.
Step 4: Androstenedione => 19-Hydroxyandrost-4-ene-3,17-dione. Androstenedione + [Reduced NADPH---hemoprotein reductase] + Oxygen <=> 19-Hydroxyandrost-4-ene-3,17-dione + [Oxidized NADPH---hemoprotein reductase] + H2O (R01840, EC 1.14.14.14). Catalysed by aromatase: cyp19a1a (30390), cyp19a1b (60640).
Step 5: 19-Hydroxyandrost-4-ene-3,17-dione => 19-Oxoandrost-4-ene-3,17-dione. 19-Hydroxyandrost-4-ene-3,17-dione + [Reduced NADPH---hemoprotein reductase] + Oxygen <=> 19-Oxoandrost-4-ene-3,17-dione + [Oxidized NADPH---hemoprotein reductase] + 2 H2O (R04759, EC 1.14.14.14). Catalysed by aromatase: cyp19a1a, cyp19a1b.
Step 6: 19-Oxoandrost-4-ene-3,17-dione => Estrone. 19-Oxoandrost-4-ene-3,17-dione + Oxygen + [Reduced NADPH---hemoprotein reductase] <=> Estrone + Formate + [Oxidized NADPH---hemoprotein reductase] + H2O (R02351, EC 1.14.14.14). Catalysed by aromatase: cyp19a1a, cyp19a1b.

[C19-Steroid hormone biosynthesis, pregnenolone => testosterone => dihydrotestosterone (module M00976, complete in this genome)]
Step 1: Pregnenolone => 17alpha-Hydroxypregnenolone. Reaction R03783 (cyp17a1, cyp17a2), as in step 1 of module M00110.
Step 2: 17alpha-Hydroxypregnenolone => Dehydroepiandrosterone. Reaction R08517 (cyp17a1, cyp17a2), as in step 2 of module M00110.
Step 3: Dehydroepiandrosterone => Androstenedione. Reaction R01837 (hsd3b2, hsd3b1), as in step 3 of module M00110.
Step 4: Androstenedione <=> Testosterone. Testosterone + NAD+ <=> Androstenedione + NADH + H+ (R01836, EC 1.1.1.239). Catalysed by 17beta-estradiol 17-dehydrogenase / 3alpha(17beta)-hydroxysteroid dehydrogenase (NAD+): hsd17b2 (449537); 17beta-estradiol 17-dehydrogenase / 3alpha(17beta)-hydroxysteroid dehydrogenase (NAD+) / 3-oxoacyl-[acyl-carrier protein] reductase alpha subunit: hsd17b8 (64815). Alternatively: Testosterone + NADP+ <=> Androstenedione + NADPH + H+ (R01838, EC 1.1.1.64). Catalysed by testosterone 17beta-dehydrogenase (NADP+): hsd17b3 (393335).
Step 5: Testosterone => Dihydrotestosterone. Dihydrotestosterone + NADP+ <=> Testosterone + NADPH + H+ (R02497, EC 1.3.1.22). Catalysed by 3-oxo-5-alpha-steroid 4-dehydrogenase 1: srd5a1 (767715); 3-oxo-5-alpha-steroid 4-dehydrogenase 2: srd5a2b (550388), srd5a2a (550398); 3-oxo-5-alpha-steroid 4-dehydrogenase 3 / polyprenol reductase: srd5a3 (560717).

[C21-Steroid hormone biosynthesis, progesterone => cortisol/cortisone (module M00109, complete in this genome)]
Step 1: Progesterone => 17alpha-Hydroxyprogesterone. Progesterone + [Reduced NADPH---hemoprotein reductase] + Oxygen <=> 17alpha-Hydroxyprogesterone + [Oxidized NADPH---hemoprotein reductase] + H2O (R02211, EC 1.14.14.19). Catalysed by steroid 17alpha-monooxygenase / 17alpha-hydroxyprogesterone deacetylase: cyp17a1, cyp17a2.
Step 2: 17alpha-Hydroxyprogesterone => 11-Deoxycortisol. 17alpha-Hydroxyprogesterone + [Reduced NADPH---hemoprotein reductase] + Oxygen <=> 11-Deoxycortisol + [Oxidized NADPH---hemoprotein reductase] + H2O (R03326, EC 1.14.14.16). Catalysed by steroid 21-monooxygenase: cyp21a2 (793249).
Step 3: 11-Deoxycortisol => Cortisol. 11-Deoxycortisol + 2 Reduced ferredoxin + Oxygen + 2 H+ <=> Cortisol + 2 Oxidized ferredoxin + H2O (R02843, EC 1.14.15.4). Catalysed by steroid 11beta-monooxygenase: cyp11c1 (791124).
Step 4: Cortisol => Cortisone. Cortisol + NAD+ <=> Cortisone + NADH + H+ (R02834, EC 1.1.1.-). Catalysed by corticosteroid 11-beta-dehydrogenase isozyme 2: hsd11b2 (334098). Alternatively: Cortisol + NADP+ <=> Cortisone + NADPH + H+ (R02836, EC 1.1.1.146). Catalysed by corticosteroid 11-beta-dehydrogenase isozyme 1: hsd11b1lb (100333777), hsd11b1la (393293).

[C19-Steroid hormone biosynthesis (androgen backdoor pathway), pregnenolone => androsterone => dihydrotestosterone (module M00977, partly present)]
Step 1: Pregnenolone => 17alpha-Hydroxypregnenolone. Reaction R03783 (cyp17a1, cyp17a2), as in step 1 of module M00110.
Step 2: 17alpha-Hydroxypregnenolone <=> 17alpha-Hydroxyprogesterone. 17alpha-Hydroxypregnenolone + NAD+ <=> 17alpha-Hydroxyprogesterone + NADH + H+ (R03327, EC 1.1.1.145, 5.3.3.1). Catalysed by 3beta-hydroxy-Delta5-steroid dehydrogenase / steroid Delta-isomerase: hsd3b2, hsd3b1.
Step 3: 17alpha-Hydroxyprogesterone => 5alpha-Pregnan-17alpha-ol-3,20-dione. 5alpha-Pregnan-17alpha-ol-3,20-dione + NADP+ <=> 17alpha-Hydroxyprogesterone + NADPH + H+ (R13215, EC 1.3.1.22). Catalysed by 3-oxo-5-alpha-steroid 4-dehydrogenase 1: srd5a1.
Step 4: 5alpha-Pregnan-17alpha-ol-3,20-dione => 5alpha-Pregnane-3alpha,17alpha-diol-20-one. Reaction R13216 or R13217. No gene is listed for this step.
Step 5: 5alpha-Pregnane-3alpha,17alpha-diol-20-one => Androsterone. 5alpha-Pregnane-3alpha,17alpha-diol-20-one + [Reduced NADPH---hemoprotein reductase] + Oxygen <=> Androsterone + Acetate + [Oxidized NADPH---hemoprotein reductase] + H2O (R13218, EC 1.14.14.32). Catalysed by steroid 17alpha-monooxygenase / 17alpha-hydroxyprogesterone deacetylase: cyp17a1, cyp17a2.
Step 6: Androsterone => Androstan-3alpha,17beta-diol. Androsterone + NADPH + H+ <=> Androstan-3alpha,17beta-diol + NADP+ (R13219, EC 1.1.1.64). Catalysed by testosterone 17beta-dehydrogenase (NADP+): hsd17b3.
Step 7: Androstan-3alpha,17beta-diol <=> Dihydrotestosterone. Androstan-3alpha,17beta-diol + NAD+ <=> Dihydrotestosterone + NADH + H+ (R04330, EC 1.1.1.-). Catalysed by 11-cis-retinol dehydrogenase / 3alpha-hydroxysteroid dehydrogenase: rdh5 (556528).

[C21-Steroid hormone biosynthesis, progesterone => corticosterone/aldosterone (module M00108, partly present)]
Step 1: Progesterone => 11-Deoxycorticosterone. Progesterone + [Reduced NADPH---hemoprotein reductase] + Oxygen <=> 11-Deoxycorticosterone + [Oxidized NADPH---hemoprotein reductase] + H2O (R02213, EC 1.14.14.16). Catalysed by steroid 21-monooxygenase: cyp21a2.
Step 2: 11-Deoxycorticosterone => Corticosterone. 11-Deoxycorticosterone + 2 Reduced ferredoxin + Oxygen + 2 H+ <=> Corticosterone + 2 Oxidized ferredoxin + H2O (R03851, EC 1.14.15.4). Catalysed by steroid 11beta-monooxygenase: cyp11c1.
Step 3: Corticosterone => 18-Hydroxycorticosterone. Reaction R03262. No gene is listed for this step.
Step 4: 18-Hydroxycorticosterone => Aldosterone. Reaction R03263. No gene is listed for this step.

[Further reactions]
  Pregnenolone => 21-Hydroxypregnenolone. Pregnenolone + [Reduced NADPH---hemoprotein reductase] + Oxygen <=> 21-Hydroxypregnenolone + [Oxidized NADPH---hemoprotein reductase] + H2O (R03784, EC 1.14.14.16). Catalysed by steroid 21-monooxygenase: cyp21a2.
  21-Hydroxypregnenolone => 11-Deoxycorticosterone. 21-Hydroxypregnenolone + NAD+ <=> 11-Deoxycorticosterone + NADH + H+ (R04163, EC 1.1.1.145, 5.3.3.1). Catalysed by 3beta-hydroxy-Delta5-steroid dehydrogenase / steroid Delta-isomerase: hsd3b2, hsd3b1.
  11-Deoxycorticosterone => 5alpha-Dihydrodeoxycorticosterone. 11-Deoxycorticosterone + NADPH + H+ <=> 5alpha-Dihydrodeoxycorticosterone + NADP+ (R08954, EC 1.3.1.22). Catalysed by 3-oxo-5-alpha-steroid 4-dehydrogenase 1: srd5a1; 3-oxo-5-alpha-steroid 4-dehydrogenase 2: srd5a2b, srd5a2a; 3-oxo-5-alpha-steroid 4-dehydrogenase 3 / polyprenol reductase: srd5a3.
  Pregnenolone => 3beta-Hydroxypregn-5-en-20-one sulfate. Pregnenolone + Sulfate <=> 3beta-Hydroxypregn-5-en-20-one sulfate + H2O (R08942, EC 3.1.6.2). Catalysed by steryl-sulfatase: sts (402795).
  Pregnenolone => 7alpha-Hydroxypregnenolone. Pregnenolone + NADPH + H+ + Oxygen <=> 7alpha-Hydroxypregnenolone + NADP+ + H2O (R08943, EC 1.14.14.29). Catalysed by 25/26-hydroxycholesterol 7alpha-hydroxylase: cyp7b1 (570455).
  Pregnenolone => 3beta-Hydroxypregn-5-en-20-one sulfate. Pregnenolone + 3'-Phosphoadenylyl sulfate <=> 3beta-Hydroxypregn-5-en-20-one sulfate + Adenosine 3',5'-bisphosphate (R08978, EC 2.8.2.2). Catalysed by alcohol sulfotransferase: sult2st1 (338214), sult2st3 (777792), sult2st2 (777793).
  17alpha-Hydroxypregnenolone => 17alpha,21-Dihydroxypregnenolone. 17alpha-Hydroxypregnenolone + [Reduced NADPH---hemoprotein reductase] + Oxygen <=> 17alpha,21-Dihydroxypregnenolone + [Oxidized NADPH---hemoprotein reductase] + H2O (R04675, EC 1.14.14.16). Catalysed by steroid 21-monooxygenase: cyp21a2.
  17alpha,21-Dihydroxypregnenolone => 11-Deoxycortisol. 11-Deoxycortisol + H+ + NADH <=> 17alpha,21-Dihydroxypregnenolone + NAD+ (R04849, EC 1.1.1.145, 5.3.3.1). Catalysed by 3beta-hydroxy-Delta5-steroid dehydrogenase / steroid Delta-isomerase: hsd3b2, hsd3b1.
  17alpha,21-Dihydroxypregnenolone => 11beta,17alpha,21-Trihydroxypregnenolone. 17alpha,21-Dihydroxypregnenolone + 2 Reduced ferredoxin + Oxygen + 2 H+ <=> 11beta,17alpha,21-Trihydroxypregnenolone + 2 Oxidized ferredoxin + H2O (R04850, EC 1.14.15.4). Catalysed by steroid 11beta-monooxygenase: cyp11c1.
  11beta,17alpha,21-Trihydroxypregnenolone => Cortisol. Cortisol + H+ + NADH <=> 11beta,17alpha,21-Trihydroxypregnenolone + NAD+ (R02840, EC 1.1.1.145, 5.3.3.1). Catalysed by 3beta-hydroxy-Delta5-steroid dehydrogenase / steroid Delta-isomerase: hsd3b2, hsd3b1.
  11beta-Hydroxyandrost-4-ene-3,17-dione => Adrenosterone. 11beta-Hydroxyandrost-4-ene-3,17-dione + NADP+ <=> Adrenosterone + NADPH + H+ (R04758, EC 1.1.1.146). Catalysed by corticosteroid 11-beta-dehydrogenase isozyme 1: hsd11b1lb, hsd11b1la.
  11beta-Hydroxyandrost-4-ene-3,17-dione => 11beta,17beta-Dihydroxy-4-androsten-3-one. 11beta,17beta-Dihydroxy-4-androsten-3-one + NAD+ <=> 11beta-Hydroxyandrost-4-ene-3,17-dione + NADH + H+ (R08945, EC 1.1.1.62). Catalysed by 17beta-estradiol 17-dehydrogenase: hsd17b1 (402842); 17beta-estradiol 17-dehydrogenase / very-long-chain 3-oxoacyl-CoA reductase: hsd17b12b (322626), hsd17b12a (327417), hsd20b2 (368367); 17beta-estradiol 17-dehydrogenase / 3alpha(17beta)-hydroxysteroid dehydrogenase (NAD+): hsd17b2; 17beta-estradiol 17-dehydrogenase / 3alpha(17beta)-hydroxysteroid dehydrogenase (NAD+) / 3-oxoacyl-[acyl-carrier protein] reductase alpha subunit: hsd17b8; 17beta-estradiol 17-dehydrogenase / 3beta-hydroxysteroid 3-dehydrogenase: hsd17b7 (768185).
  11beta-Hydroxyandrost-4-ene-3,17-dione => 11beta,17beta-Dihydroxy-4-androsten-3-one. 11beta,17beta-Dihydroxy-4-androsten-3-one + NADP+ <=> 11beta-Hydroxyandrost-4-ene-3,17-dione + NADPH + H+ (R08980, EC 1.1.1.62). Catalysed by 17beta-estradiol 17-dehydrogenase: hsd17b1; 17beta-estradiol 17-dehydrogenase / very-long-chain 3-oxoacyl-CoA reductase: hsd17b12b, hsd17b12a, hsd20b2; 17beta-estradiol 17-dehydrogenase / 3alpha(17beta)-hydroxysteroid dehydrogenase (NAD+): hsd17b2; 17beta-estradiol 17-dehydrogenase / 3alpha(17beta)-hydroxysteroid dehydrogenase (NAD+) / 3-oxoacyl-[acyl-carrier protein] reductase alpha subunit: hsd17b8; 17beta-estradiol 17-dehydrogenase / 3beta-hydroxysteroid 3-dehydrogenase: hsd17b7.
  17alpha-Hydroxyprogesterone => 21-Deoxycortisol. 17alpha-Hydroxyprogesterone + 2 Reduced ferredoxin + Oxygen + 2 H+ <=> 21-Deoxycortisol + 2 Oxidized ferredoxin + H2O (R03329, EC 1.14.15.4). Catalysed by steroid 11beta-monooxygenase: cyp11c1.
  21-Deoxycortisol => Cortisol. 21-Deoxycortisol + [Reduced NADPH---hemoprotein reductase] + Oxygen <=> Cortisol + [Oxidized NADPH---hemoprotein reductase] + H2O (R02838, EC 1.14.14.16). Catalysed by steroid 21-monooxygenase: cyp21a2.
  21-Deoxycortisol => 11beta-Hydroxyandrost-4-ene-3,17-dione. 21-Deoxycortisol + [Reduced NADPH---hemoprotein reductase] + Oxygen <=> 11beta-Hydroxyandrost-4-ene-3,17-dione + Acetate + [Oxidized NADPH---hemoprotein reductase] + H2O (R13460, EC 1.14.14.32). Catalysed by steroid 17alpha-monooxygenase / 17alpha-hydroxyprogesterone deacetylase: cyp17a1, cyp17a2.
  17alpha-Hydroxyprogesterone => Androstenedione. 17alpha-Hydroxyprogesterone + [Reduced NADPH---hemoprotein reductase] + Oxygen <=> Androstenedione + Acetate + [Oxidized NADPH---hemoprotein reductase] + H2O (R08518, EC 1.14.14.32). Catalysed by steroid 17alpha-monooxygenase / 17alpha-hydroxyprogesterone deacetylase: cyp17a1, cyp17a2.
  Etiocholanolone => Etiocholan-3alpha-ol-17-one 3-glucuronide. Etiocholanolone + UDP-glucuronate <=> Etiocholan-3alpha-ol-17-one 3-glucuronide + UDP (R04352, EC 2.4.1.17). Catalysed by glucuronosyltransferase: ugt5e1 (100002993), ugt2a1 (100006320), ugt1a2 (100379286), ugt1a7 (100384891), ugt1b2 (100384893), ugt2b1 (100384895), ugt1a6 (100384896), ugt1a5 (100384897), ugt1b5 (100384899), ugt2a3 (100384900), ugt1a4 (100384901), ugt2b5 (100384902), ugt1b3 (100384903), ugt5b1 (100415791), ugt5b3 (100415792), ugt5d1 (100415794), ugt5a5 (100415797), ugt5a4 (100415798), ugt5b2 (100415799), ugt5f1 (100415800), ugt5a3 (322378), ugt1ab (406731), ugt2a2 (553952), ugt5g2 (556049), ugt1b1 (558508), ugt5g1 (570913), 571561, ugt5a1 (641479), ugt1a1 (641488), ugt5b6 (678597), ugt5c2 (751669), ugt2a5 (767705), ugt5a2 (767756), ugt5b4 (791210), ugt2a4 (791613), ugt2b6 (792506), ugt1b4 (795050), ugt1b7 (795261).
  Androstenedione => 11beta-Hydroxyandrost-4-ene-3,17-dione. 2 Reduced adrenal ferredoxin + Androstenedione + Oxygen + 2 H+ <=> 11beta-Hydroxyandrost-4-ene-3,17-dione + 2 Oxidized adrenal ferredoxin + H2O (R02725, EC 1.14.15.4). Catalysed by steroid 11beta-monooxygenase: cyp11c1.
  Androstenedione => 5alpha-Androstane-3,17-dione. 5alpha-Androstane-3,17-dione + NADP+ <=> Androstenedione + NADPH + H+ (R10242, EC 1.3.1.22). Catalysed by 3-oxo-5-alpha-steroid 4-dehydrogenase 1: srd5a1; 3-oxo-5-alpha-steroid 4-dehydrogenase 2: srd5a2b, srd5a2a; 3-oxo-5-alpha-steroid 4-dehydrogenase 3 / polyprenol reductase: srd5a3.
  5alpha-Androstane-3,17-dione => Androsterone. Androsterone + NAD+ <=> 5alpha-Androstane-3,17-dione + NADH + H+ (R02476, EC 1.1.1.-). Catalysed by 11-cis-retinol dehydrogenase / 3alpha-hydroxysteroid dehydrogenase: rdh5.
  Androsterone => Androsterone glucuronide. Androsterone + UDP-glucuronate <=> Androsterone glucuronide + UDP (R02478, EC 2.4.1.17). Catalysed by glucuronosyltransferase: ugt5e1, ugt2a1, ugt1a2, ugt1a7, ugt1b2, ugt2b1, ugt1a6, ugt1a5, ugt1b5, ugt2a3, ugt1a4, ugt2b5, ugt1b3, ugt5b1, ugt5b3, ugt5d1, ugt5a5, ugt5a4, ugt5b2, ugt5f1, ugt5a3, ugt1ab, ugt2a2, ugt5g2, ugt1b1, ugt5g1, 571561, ugt5a1, ugt1a1, ugt5b6, ugt5c2, ugt2a5, ugt5a2, ugt5b4, ugt2a4, ugt2b6, ugt1b4, ugt1b7.
  5alpha-Androstane-3,17-dione => Dihydrotestosterone. 5alpha-Androstane-3,17-dione + NADPH + H+ <=> Dihydrotestosterone + NADP+ (R13220, EC 1.1.1.64). Catalysed by testosterone 17beta-dehydrogenase (NADP+): hsd17b3.
  Cholesterol => Cholesterol sulfate. Cholesterol + Sulfate <=> Cholesterol sulfate + H2O (R08941, EC 3.1.6.2). Catalysed by steryl-sulfatase: sts.
  Cholesterol => Cholesterol sulfate. Cholesterol + 3'-Phosphoadenylyl sulfate <=> Cholesterol sulfate + Adenosine 3',5'-bisphosphate (R08977, EC 2.8.2.2). Catalysed by alcohol sulfotransferase: sult2st1, sult2st3, sult2st2.
  20alpha-Hydroxycholesterol => 17alpha,20alpha-Dihydroxycholesterol. 20alpha-Hydroxycholesterol + [Reduced NADPH---hemoprotein reductase] + Oxygen <=> 17alpha,20alpha-Dihydroxycholesterol + [Oxidized NADPH---hemoprotein reductase] + H2O (R04853, EC 1.14.14.19). Catalysed by steroid 17alpha-monooxygenase / 17alpha-hydroxyprogesterone deacetylase: cyp17a1, cyp17a2.
  17alpha,20alpha-Dihydroxycholesterol => 4-Methylpentanal + 17alpha-Hydroxypregnenolone. 17alpha,20alpha-Dihydroxycholesterol + 2 Oxygen + 4 H+ + 4 Reduced adrenal ferredoxin <=> 17alpha-Hydroxypregnenolone + 4-Methylpentanal + 3 H2O + 4 Oxidized adrenal ferredoxin (R04676, EC 1.14.15.6). Catalysed by cholesterol monooxygenase (side-chain-cleaving): cyp11a1.2, cyp11a1.1.
  Progesterone => 5alpha-Pregnane-3,20-dione. 5alpha-Pregnane-3,20-dione + NADP+ <=> Progesterone + NADPH + H+ (R02208, EC 1.3.1.22). Catalysed by 3-oxo-5-alpha-steroid 4-dehydrogenase 1: srd5a1; 3-oxo-5-alpha-steroid 4-dehydrogenase 2: srd5a2b, srd5a2a; 3-oxo-5-alpha-steroid 4-dehydrogenase 3 / polyprenol reductase: srd5a3.
  Allopregnanolone => 5alpha-Pregnane-3alpha,17alpha-diol-20-one. Allopregnanolone + [Reduced NADPH---hemoprotein reductase] + Oxygen <=> 5alpha-Pregnane-3alpha,17alpha-diol-20-one + [Oxidized NADPH---hemoprotein reductase] + H2O (R13213, EC 1.14.14.19). Catalysed by steroid 17alpha-monooxygenase / 17alpha-hydroxyprogesterone deacetylase: cyp17a1, cyp17a2.
  5alpha-Pregnane-3,20-dione => 5alpha-Pregnan-17alpha-ol-3,20-dione. 5alpha-Pregnane-3,20-dione + [Reduced NADPH---hemoprotein reductase] + Oxygen <=> 5alpha-Pregnan-17alpha-ol-3,20-dione + [Oxidized NADPH---hemoprotein reductase] + H2O (R13212, EC 1.14.14.19). Catalysed by steroid 17alpha-monooxygenase / 17alpha-hydroxyprogesterone deacetylase: cyp17a1, cyp17a2.
  Progesterone => 11beta-Hydroxyprogesterone. Progesterone + 2 Reduced ferredoxin + Oxygen + 2 H+ <=> 11beta-Hydroxyprogesterone + 2 Oxidized ferredoxin + H2O (R02218, EC 1.14.15.4). Catalysed by steroid 11beta-monooxygenase: cyp11c1.
  11beta-Hydroxyprogesterone => Corticosterone. 11beta-Hydroxyprogesterone + [Reduced NADPH---hemoprotein reductase] + Oxygen <=> Corticosterone + [Oxidized NADPH---hemoprotein reductase] + H2O (R03849, EC 1.14.14.16). Catalysed by steroid 21-monooxygenase: cyp21a2.
  Corticosterone => 11-Dehydrocorticosterone. Corticosterone + NAD+ <=> 11-Dehydrocorticosterone + NADH + H+ (R03847, EC 1.1.1.-). Catalysed by corticosteroid 11-beta-dehydrogenase isozyme 2: hsd11b2.
  Corticosterone => 11-Dehydrocorticosterone. Corticosterone + NADP+ <=> 11-Dehydrocorticosterone + NADPH + H+ (R03848, EC 1.1.1.146). Catalysed by corticosteroid 11-beta-dehydrogenase isozyme 1: hsd11b1lb, hsd11b1la.
  11beta-Hydroxyprogesterone => 21-Deoxycortisol. 21-Deoxycortisol + [Oxidized NADPH---hemoprotein reductase] + H2O <=> 11beta-Hydroxyprogesterone + [Reduced NADPH---hemoprotein reductase] + Oxygen (R04852, EC 1.14.14.19). Catalysed by steroid 17alpha-monooxygenase / 17alpha-hydroxyprogesterone deacetylase: cyp17a1, cyp17a2.
  Dehydroepiandrosterone => Dehydroepiandrosterone sulfate. 3'-Phosphoadenylyl sulfate + Dehydroepiandrosterone <=> Adenosine 3',5'-bisphosphate + Dehydroepiandrosterone sulfate (R03405, EC 2.8.2.2). Catalysed by alcohol sulfotransferase: sult2st1, sult2st3, sult2st2.
  Dehydroepiandrosterone sulfate => Dehydroepiandrosterone. Dehydroepiandrosterone sulfate + H2O <=> Dehydroepiandrosterone + Sulfate (R03404, EC 3.1.6.2). Catalysed by steryl-sulfatase: sts.
  Androstenediol => Testosterone. Testosterone + H+ + NADH <=> Androstenediol + NAD+ (R02499, EC 1.1.1.145, 5.3.3.1). Catalysed by 3beta-hydroxy-Delta5-steroid dehydrogenase / steroid Delta-isomerase: hsd3b2, hsd3b1.
  Testosterone => 19-Hydroxytestosterone. Testosterone + [Reduced NADPH---hemoprotein reductase] + Oxygen <=> 19-Hydroxytestosterone + [Oxidized NADPH---hemoprotein reductase] + H2O (R02501, EC 1.14.14.14). Catalysed by aromatase: cyp19a1a, cyp19a1b.
  19-Hydroxytestosterone => 19-Oxotestosterone. 19-Hydroxytestosterone + [Reduced NADPH---hemoprotein reductase] + Oxygen <=> 19-Oxotestosterone + [Oxidized NADPH---hemoprotein reductase] + 2 H2O (R04761, EC 1.14.14.14). Catalysed by aromatase: cyp19a1a, cyp19a1b.
  19-Oxotestosterone => Estradiol-17beta. 19-Oxotestosterone + Oxygen + [Reduced NADPH---hemoprotein reductase] <=> Estradiol-17beta + Formate + [Oxidized NADPH---hemoprotein reductase] + H2O (R03087, EC 1.14.14.14). Catalysed by aromatase: cyp19a1a, cyp19a1b.
  Estradiol-17beta <=> Estrone. Estradiol-17beta + NAD+ <=> Estrone + NADH + H+ (R02352, EC 1.1.1.62). Catalysed by 17beta-estradiol 17-dehydrogenase: hsd17b1; 17beta-estradiol 17-dehydrogenase / very-long-chain 3-oxoacyl-CoA reductase: hsd17b12b, hsd17b12a, hsd20b2; 17beta-estradiol 17-dehydrogenase / 3alpha(17beta)-hydroxysteroid dehydrogenase (NAD+): hsd17b2; 17beta-estradiol 17-dehydrogenase / 3alpha(17beta)-hydroxysteroid dehydrogenase (NAD+) / 3-oxoacyl-[acyl-carrier protein] reductase alpha subunit: hsd17b8; 17beta-estradiol 17-dehydrogenase / 3beta-hydroxysteroid 3-dehydrogenase: hsd17b7.
  2-Hydroxyestrone => 2-Methoxyestrone. 2-Hydroxyestrone + S-Adenosyl-L-methionine <=> 2-Methoxyestrone + S-Adenosyl-L-homocysteine (R04762, EC 2.1.1.6). Catalysed by catechol O-methyltransferase: tomt (110437932), comta (561372), comtb (565370).
  2-Methoxyestrone => 2-Methoxyestrone 3-glucuronide. 2-Methoxyestrone + UDP-glucuronate <=> 2-Methoxyestrone 3-glucuronide + UDP (R04353, EC 2.4.1.17). Catalysed by glucuronosyltransferase: ugt5e1, ugt2a1, ugt1a2, ugt1a7, ugt1b2, ugt2b1, ugt1a6, ugt1a5, ugt1b5, ugt2a3, ugt1a4, ugt2b5, ugt1b3, ugt5b1, ugt5b3, ugt5d1, ugt5a5, ugt5a4, ugt5b2, ugt5f1, ugt5a3, ugt1ab, ugt2a2, ugt5g2, ugt1b1, ugt5g1, 571561, ugt5a1, ugt1a1, ugt5b6, ugt5c2, ugt2a5, ugt5a2, ugt5b4, ugt2a4, ugt2b6, ugt1b4, ugt1b7.
  Estrone => 16alpha-Hydroxyestrone. Estrone + H+ + Oxygen + NADPH <=> 16alpha-Hydroxyestrone + NADP+ + H2O (R02356, EC 1.14.14.1). Catalysed by cytochrome P450 family 3 subfamily A: cyp3c1 (324340), cyp3c3 (492759), cyp3a65 (553969), cyp3c2 (558473), cyp3c4 (558541).
  Estrone => Estrone glucuronide. Estrone + UDP-glucuronate <=> Estrone glucuronide + UDP (R02358, EC 2.4.1.17). Catalysed by glucuronosyltransferase: ugt5e1, ugt2a1, ugt1a2, ugt1a7, ugt1b2, ugt2b1, ugt1a6, ugt1a5, ugt1b5, ugt2a3, ugt1a4, ugt2b5, ugt1b3, ugt5b1, ugt5b3, ugt5d1, ugt5a5, ugt5a4, ugt5b2, ugt5f1, ugt5a3, ugt1ab, ugt2a2, ugt5g2, ugt1b1, ugt5g1, 571561, ugt5a1, ugt1a1, ugt5b6, ugt5c2, ugt2a5, ugt5a2, ugt5b4, ugt2a4, ugt2b6, ugt1b4, ugt1b7.
  Estradiol-17beta <=> Estrone. Estradiol-17beta + NADP+ <=> Estrone + NADPH + H+ (R02353, EC 1.1.1.62). Catalysed by 17beta-estradiol 17-dehydrogenase: hsd17b1; 17beta-estradiol 17-dehydrogenase / very-long-chain 3-oxoacyl-CoA reductase: hsd17b12b, hsd17b12a, hsd20b2; 17beta-estradiol 17-dehydrogenase / 3alpha(17beta)-hydroxysteroid dehydrogenase (NAD+): hsd17b2; 17beta-estradiol 17-dehydrogenase / 3alpha(17beta)-hydroxysteroid dehydrogenase (NAD+) / 3-oxoacyl-[acyl-carrier protein] reductase alpha subunit: hsd17b8; 17beta-estradiol 17-dehydrogenase / 3beta-hydroxysteroid 3-dehydrogenase: hsd17b7.
  Estradiol-17beta => 2-Hydroxyestradiol. Estradiol-17beta + H+ + Oxygen + NADH <=> 2-Hydroxyestradiol + NAD+ + H2O (R03088, EC 1.14.14.1). Catalysed by cytochrome P450 family 1 subfamily B1: cyp1b1 (100150054).
  2-Hydroxyestradiol => 2-Methoxy-17beta-estradiol. 2-Hydroxyestradiol + S-Adenosyl-L-methionine <=> 2-Methoxy-17beta-estradiol + S-Adenosyl-L-homocysteine (R04764, EC 2.1.1.6). Catalysed by catechol O-methyltransferase: tomt, comta, comtb.
  2-Methoxy-17beta-estradiol => 2-Methoxy-estradiol-17beta 3-glucuronide. 2-Methoxy-17beta-estradiol + UDP-glucuronate <=> 2-Methoxy-estradiol-17beta 3-glucuronide + UDP (R04354, EC 2.4.1.17). Catalysed by glucuronosyltransferase: ugt5e1, ugt2a1, ugt1a2, ugt1a7, ugt1b2, ugt2b1, ugt1a6, ugt1a5, ugt1b5, ugt2a3, ugt1a4, ugt2b5, ugt1b3, ugt5b1, ugt5b3, ugt5d1, ugt5a5, ugt5a4, ugt5b2, ugt5f1, ugt5a3, ugt1ab, ugt2a2, ugt5g2, ugt1b1, ugt5g1, 571561, ugt5a1, ugt1a1, ugt5b6, ugt5c2, ugt2a5, ugt5a2, ugt5b4, ugt2a4, ugt2b6, ugt1b4, ugt1b7.
  Estriol <=> 16alpha-Hydroxyestrone. Estriol + NAD+ <=> 16alpha-Hydroxyestrone + NADH + H+ (R04681, EC 1.1.1.62). Catalysed by 17beta-estradiol 17-dehydrogenase: hsd17b1; 17beta-estradiol 17-dehydrogenase / very-long-chain 3-oxoacyl-CoA reductase: hsd17b12b, hsd17b12a, hsd20b2; 17beta-estradiol 17-dehydrogenase / 3alpha(17beta)-hydroxysteroid dehydrogenase (NAD+): hsd17b2; 17beta-estradiol 17-dehydrogenase / 3alpha(17beta)-hydroxysteroid dehydrogenase (NAD+) / 3-oxoacyl-[acyl-carrier protein] reductase alpha subunit: hsd17b8; 17beta-estradiol 17-dehydrogenase / 3beta-hydroxysteroid 3-dehydrogenase: hsd17b7.
  Estriol <=> 16alpha-Hydroxyestrone. Estriol + NADP+ <=> 16alpha-Hydroxyestrone + NADPH + H+ (R04682, EC 1.1.1.62). Catalysed by 17beta-estradiol 17-dehydrogenase: hsd17b1; 17beta-estradiol 17-dehydrogenase / very-long-chain 3-oxoacyl-CoA reductase: hsd17b12b, hsd17b12a, hsd20b2; 17beta-estradiol 17-dehydrogenase / 3alpha(17beta)-hydroxysteroid dehydrogenase (NAD+): hsd17b2; 17beta-estradiol 17-dehydrogenase / 3alpha(17beta)-hydroxysteroid dehydrogenase (NAD+) / 3-oxoacyl-[acyl-carrier protein] reductase alpha subunit: hsd17b8; 17beta-estradiol 17-dehydrogenase / 3beta-hydroxysteroid 3-dehydrogenase: hsd17b7.
  Estriol => 16-Glucuronide-estriol. UDP-glucuronate + Estriol <=> UDP + 16-Glucuronide-estriol (R04683, EC 2.4.1.17). Catalysed by glucuronosyltransferase: ugt5e1, ugt2a1, ugt1a2, ugt1a7, ugt1b2, ugt2b1, ugt1a6, ugt1a5, ugt1b5, ugt2a3, ugt1a4, ugt2b5, ugt1b3, ugt5b1, ugt5b3, ugt5d1, ugt5a5, ugt5a4, ugt5b2, ugt5f1, ugt5a3, ugt1ab, ugt2a2, ugt5g2, ugt1b1, ugt5g1, 571561, ugt5a1, ugt1a1, ugt5b6, ugt5c2, ugt2a5, ugt5a2, ugt5b4, ugt2a4, ugt2b6, ugt1b4, ugt1b7.
  Estradiol-17beta => 2-Hydroxyestradiol. Estradiol-17beta + H+ + Oxygen + NADPH <=> 2-Hydroxyestradiol + NADP+ + H2O (R03090, EC 1.14.14.1). Catalysed by cytochrome P450 family 1 subfamily B1: cyp1b1.
  Estradiol-17beta => Estradiol-17beta 3-glucuronide. Estradiol-17beta + UDP-glucuronate <=> Estradiol-17beta 3-glucuronide + UDP (R03091, EC 2.4.1.17). Catalysed by glucuronosyltransferase: ugt5e1, ugt2a1, ugt1a2, ugt1a7, ugt1b2, ugt2b1, ugt1a6, ugt1a5, ugt1b5, ugt2a3, ugt1a4, ugt2b5, ugt1b3, ugt5b1, ugt5b3, ugt5d1, ugt5a5, ugt5a4, ugt5b2, ugt5f1, ugt5a3, ugt1ab, ugt2a2, ugt5g2, ugt1b1, ugt5g1, 571561, ugt5a1, ugt1a1, ugt5b6, ugt5c2, ugt2a5, ugt5a2, ugt5b4, ugt2a4, ugt2b6, ugt1b4, ugt1b7.
  Testosterone => Testosterone glucuronide. Testosterone + UDP-glucuronate <=> Testosterone glucuronide + UDP (R02502, EC 2.4.1.17). Catalysed by glucuronosyltransferase: ugt5e1, ugt2a1, ugt1a2, ugt1a7, ugt1b2, ugt2b1, ugt1a6, ugt1a5, ugt1b5, ugt2a3, ugt1a4, ugt2b5, ugt1b3, ugt5b1, ugt5b3, ugt5d1, ugt5a5, ugt5a4, ugt5b2, ugt5f1, ugt5a3, ugt1ab, ugt2a2, ugt5g2, ugt1b1, ugt5g1, 571561, ugt5a1, ugt1a1, ugt5b6, ugt5c2, ugt2a5, ugt5a2, ugt5b4, ugt2a4, ugt2b6, ugt1b4, ugt1b7.
  Dehydroepiandrosterone <=> 16alpha-Hydroxydehydroepiandrosterone. Dehydroepiandrosterone + H+ + Oxygen + NADPH <=> 16alpha-Hydroxydehydroepiandrosterone + NADP+ + H2O (R03408, EC 1.14.14.1). Catalysed by cytochrome P450 family 3 subfamily A: cyp3c1, cyp3c3, cyp3a65, cyp3c2, cyp3c4.
  16alpha-Hydroxydehydroepiandrosterone => 16alpha-Hydroxyandrost-4-ene-3,17-dione. 16alpha-Hydroxyandrost-4-ene-3,17-dione + H+ + NADH <=> 16alpha-Hydroxydehydroepiandrosterone + NAD+ (R04678, EC 1.1.1.145, 5.3.3.1). Catalysed by 3beta-hydroxy-Delta5-steroid dehydrogenase / steroid Delta-isomerase: hsd3b2, hsd3b1.
  Dehydroepiandrosterone => 7alpha-Hydroxydehydroepiandrosterone. Dehydroepiandrosterone + Oxygen + [Reduced NADPH---hemoprotein reductase] <=> 7alpha-Hydroxydehydroepiandrosterone + [Oxidized NADPH---hemoprotein reductase] + H2O (R08961, EC 1.14.14.23). Catalysed by cholesterol 7alpha-monooxygenase: cyp7a1 (394148), cyp7a1b (559097).
  Tetrahydrocorticosterone => 3alpha,21-Dihydroxy-5beta-pregnane-11,20-dione. Tetrahydrocorticosterone + NADP+ <=> 3alpha,21-Dihydroxy-5beta-pregnane-11,20-dione + NADPH + H+ (R04840, EC 1.1.1.146). Catalysed by corticosteroid 11-beta-dehydrogenase isozyme 1: hsd11b1lb, hsd11b1la.

[Other genes on the map]
  dhrs11b.2 (436969): Dehydrogenase/reductase SDR family member 11-like [K22970; EC 1.1.1.62, 1.1.1.270]
  dhrs11a (791578): dehydrogenase/reductase SDR family member 11a [K22970; EC 1.1.1.62, 1.1.1.270]
  dhrs11b.1 (791770): dehydrogenase/reductase SDR family member 11b [K22970; EC 1.1.1.62, 1.1.1.270]

[Compounds on the reference map, across all species]
Cholesterol; Androstenedione; Progesterone; Estrone; Androsterone; Testosterone; 5alpha-Androstane-3,17-dione; Cortisol; Cortisone; Estradiol-17beta; 18-Hydroxycorticosterone; 17alpha-Hydroxyprogesterone; Dehydroepiandrosterone; Aldosterone; Pregnenolone; Corticosterone; 4-Methylpentanal; Estradiol-17alpha; Estrone 3-sulfate; 11-Deoxycorticosterone; 5alpha-Pregnane-3,20-dione; 5beta-Androstane-3,17-dione; Androstan-3alpha,17beta-diol; Dihydrotestosterone; 6beta-Hydroxy-17beta-estradiol; 20alpha-Hydroxy-4-pregnen-3-one; Androstenediol; Etiocholanolone; 17alpha,20alpha-Dihydroxypregn-4-en-3-one; Dehydroepiandrosterone sulfate; Testololactone; 17alpha-Hydroxypregnenolone; 16alpha-Hydroxydehydroepiandrosterone; 16alpha-Hydroxyandrost-4-ene-3,17-dione; Estriol; 11beta-Hydroxyandrost-4-ene-3,17-dione; Adrenosterone; 19-Hydroxyandrost-4-ene-3,17-dione; 7alpha-Hydroxytestosterone; 5beta-Dihydrotestosterone; 19-Hydroxytestosterone; 19-Oxotestosterone; 7alpha-Hydroxyandrost-4-ene-3,17-dione; 19-Oxoandrost-4-ene-3,17-dione; 2-Hydroxyestrone; 2-Methoxyestrone; 16alpha-Hydroxyestrone; 2-Hydroxyestradiol; 2-Methoxy-17beta-estradiol; 17alpha,21-Dihydroxy-5beta-pregnane-3,11,20-trione; Tetrahydrocortisone; Dihydrocortisol; Urocortisol; 11beta,21-Dihydroxy-3,20-oxo-5beta-pregnan-18-al; 3alpha,11beta,21-Trihydroxy-20-oxo-5beta-pregnan-18-al; 11beta,21-Dihydroxy-5beta-pregnane-3,20-dione; Tetrahydrocorticosterone; 21-Hydroxy-5beta-pregnane-3,11,20-trione; 3alpha,21-Dihydroxy-5beta-pregnane-11,20-dione; 5beta-Pregnane-3,20-dione; Pregnanolone; Cortolone; Cortol; 3alpha,20alpha,21-Trihydroxy-5beta-pregnan-11-one; Pregnanediol; 21-Hydroxypregnenolone; 17alpha,21-Dihydroxypregnenolone; 11-Deoxycortisol; 11beta,17alpha,21-Trihydroxypregnenolone; 11-Dehydrocorticosterone; 21-Deoxycortisol; 11beta-Hydroxyprogesterone; 17alpha,20alpha-Dihydroxycholesterol; 20alpha-Hydroxycholesterol; 20alpha,22beta-Dihydroxycholesterol; 22(R)-Hydroxycholesterol; Estradiol-17beta 3-glucuronide; 16-Glucuronide-estriol; Estradiol-17beta 3-sulfate; 2-Methoxyestrone 3-sulfate; 2-Methoxyestradiol-17beta 3-sulfate; 2-Methoxy-estradiol-17beta 3-glucuronide; 2-Methoxyestrone 3-glucuronide; Estrone glucuronide; Testosterone glucuronide; Androsterone glucuronide; Etiocholan-3alpha-ol-17-one 3-glucuronide; Allopregnanolone; Allotetrahydrodeoxycorticosterone; 7alpha-Hydroxypregnenolone; Aldosterone hemiacetal; 5alpha-Dihydrodeoxycorticosterone; 5alpha-Pregnan-20alpha-ol-3-one; 5alpha-Pregnane-3alpha,20alpha-diol; Cholesterol sulfate; 3beta-Hydroxypregn-5-en-20-one sulfate; 7alpha-Hydroxydehydroepiandrosterone; 11beta,17beta-Dihydroxy-4-androsten-3-one; 5alpha-Pregnan-17alpha-ol-3,20-dione; 5alpha-Pregnane-3alpha,17alpha-diol-20-one

[Modules complete in this genome]
  Steroid hormone biosynthesis, cholesterol => pregnenolone => progesterone (M00107)
  C21-Steroid hormone biosynthesis, progesterone => cortisol/cortisone (M00109)
  C19/C18-Steroid hormone biosynthesis, pregnenolone => androstenedione => estrone (M00110)
  C19-Steroid hormone biosynthesis, pregnenolone => testosterone => dihydrotestosterone (M00976)

[Related pathways]
  Steroid biosynthesis

[References]
  Penning TM et al. Human 3alpha-hydroxysteroid dehydrogenase isoforms (AKR1C1-AKR1C4) of the aldo-keto reductase superfamily: functional plasticity and tissue distribution reveals roles in the inactivation and formation of male and female sex hormones. Biochem J 351:67-77 (2000) doi:10.1042/bj3510067
  Tomlinson JW and Stewart PM. Cortisol metabolism and the role of 11beta-hydroxysteroid dehydrogenase. Best Pract Res Clin Endocrinol Metab 15:61-78 (2001) doi:10.1053/beem.2000.0119
  Higaki Y et al. Selective and potent inhibitors of human 20alpha-hydroxysteroid dehydrogenase (AKR1C1) that metabolizes neurosteroids derived from progesterone. Chem Biol Interact 143-144:503-13 (2003) doi:10.1016/S0009-2797(02)00206-5
  Thomas JL et al. Structure/function relationships responsible for coenzyme specificity and the isomerase activity of human type 1 3 beta-hydroxysteroid dehydrogenase/isomerase. J Biol Chem 278:35483-90 (2003) doi:10.1074/jbc.M304752200
  Cavigelli SA et al. Frequent serial fecal corticoid measures from rats reflect circadian and ovarian corticosterone rhythms. J Endocrinol 184:153-63 (2005) doi:10.1677/joe.1.05935
  Holmes MC and Seckl JR. The role of 11beta-hydroxysteroid dehydrogenases in the brain. Mol Cell Endocrinol 248:9-14 (2006) doi:10.1016/j.mce.2005.12.002
  Matsunaga T et al. Multiplicity of mammalian reductases for xenobiotic carbonyl compounds. Drug Metab Pharmacokinet 21:1-18 (2006) doi:10.2133/dmpk.21.1
  Morris DJ et al. Endogenous inhibitors (GALFs) of 11beta-hydroxysteroid dehydrogenase isoforms 1 and 2: derivatives of adrenally produced corticosterone and cortisol. J Steroid Biochem Mol Biol 104:161-8 (2007) doi:10.1016/j.jsbmb.2007.03.020
  Sanai M et al. Rat NAD+-dependent 3alpha-hydroxysteroid dehydrogenase (AKR1C17): a member of the aldo-keto reductase family highly expressed in kidney cytosol. Arch Biochem Biophys 464:122-9 (2007) doi:10.1016/j.abb.2007.04.003
  Ghayee HK and Auchus RJ. Basic concepts and recent developments in human steroid hormone biosynthesis. Rev Endocr Metab Disord 8:289-300 (2007) doi:10.1007/s11154-007-9052-2
